Galactose metabolism in Pseudonocardia oroxyli

Class: Carbohydrate metabolism. Proteins placed by automatic annotation (unreviewed entries).

Member: UDP-glucose--hexose-1-phosphate uridylyltransferase (EC 2.7.7.12). Genes: SAMN05216377_103236 (A0A1G7I8I7)
  alpha-D-galactose 1-phosphate + UDP-alpha-D-glucose = alpha-D-glucose 1-phosphate + UDP-alpha-D-galactose [RHEA:13989]
Member: UDP-glucose 4-epimerase (EC 5.1.3.2). Genes: SAMN05216377_119128 (A0A1G8A311)
  UDP-alpha-D-glucose = UDP-alpha-D-galactose [RHEA:22168]
